One subsystem of EMBL GEMs Geosporobacter ferrireducens IRF9, a genome-scale metabolic model of Geosporobacter ferrireducens IRF9: 94 reactions and 65 genes.
The model file names no subsystems; reactions are grouped by the subsystem or pathway that their identifiers have in BiGG, VMH, KEGG or MetaCyc, so a group may be only a fragment of its pathway.

- AMP + ATP <=> 2 ADP in the cytosol. Adenylate kinase (EC 2.7.4.3), encoded by WP_069978756.1.
- AMP + GTP <=> ADP + GDP in the cytosol. Adentylate kinase (GTP) (EC 2.7.4.4), encoded by WP_069978756.1.
- ATP + H+ + H2O => ITP + Ammonium in the cytosol. ATP amine hydrolysis (spontaneous) (EC 3.5.4.18), spontaneous (no gene).
- AMP + ITP <=> ADP + IDP in the cytosol. Adentylate kinase (ITP), encoded by WP_069978756.1.
- H2O + ITP => H+ + IDP + Phosphate in the cytosol. Nucleoside-triphosphatase (ITP) (EC 3.6.1.5), encoded by WP_069973965.1.
- H2O + ITP => H+ + IMP + Diphosphate in the cytosol. Nucleoside triphosphate pyrophosphorylase (itp) (EC 3.6.1.8), encoded by WP_069975853.1 or WP_069978499.1.
- H2O + IMP => Inosine + Phosphate in the cytosol. 5'-nucleotidase (IMP) (EC 3.1.3.5), encoded by WP_069978816.1.
- Inosine + Phosphate <=> Hypoxanthine + Alpha-D-Ribose 1-phosphate in the cytosol. Purine-nucleoside phosphorylase (Inosine) (EC 2.4.2.15), encoded by WP_069979629.1.
- H2O + Hypoxanthine + NAD+ => H+ + NADH + Xanthine in the cytosol. Hypoxanthine dehydrogenase (EC 1.17.1.4), encoded by WP_069976137.1 or WP_069979338.1 or WP_069980839.1 or (WP_069974225.1 and WP_069980298.1 and WP_069981561.1).
- Phosphate + Xanthosine <=> Alpha-D-Ribose 1-phosphate + Xanthine in the cytosol. Purine-nucleoside phosphorylase (Xanthosine) (EC 2.4.2.1), encoded by WP_069979629.1.
- Adenosine + Phosphate <=> Adenine + Alpha-D-Ribose 1-phosphate in the cytosol. Purine-nucleoside phosphorylase (Adenosine) (EC 2.4.2.1), encoded by WP_069979629.1.
- Adenine + H+ + H2O => Hypoxanthine + Ammonium in the cytosol. Adenine deaminase (EC 3.5.4.2), encoded by WP_069975926.1.
- Hypoxanthine + 5-Phospho-alpha-D-ribose 1-diphosphate => IMP + Diphosphate in the cytosol. Hypoxanthine phosphoribosyltransferase (Hypoxanthine) (EC 2.4.2.8), encoded by WP_069974061.1 or WP_069974398.1.
- Deoxyinosine + Phosphate <=> 2-Deoxy-D-ribose 1-phosphate + Hypoxanthine in the cytosol. Purine-nucleoside phosphorylase (Deoxyinosine) (EC 2.4.2.4), encoded by WP_069979629.1.
- Deoxyuridine + Phosphate <=> 2-Deoxy-D-ribose 1-phosphate + Uracil in the cytosol. Deoxyuridine phosphorylase (EC 2.4.2.4), encoded by WP_083273801.1.
- Deoxyadenosine + Phosphate <=> 2-Deoxy-D-ribose 1-phosphate + Adenine in the cytosol. Purine-nucleoside phosphorylase (Deoxyadenosine) (EC 2.4.2.1), encoded by WP_069979629.1.
- Deoxyguanosine + Phosphate <=> 2-Deoxy-D-ribose 1-phosphate + Guanine in the cytosol. Purine-nucleoside phosphorylase (Deoxyguanosine) (EC 2.4.2.4), encoded by WP_069979629.1.
- Phosphate + Thymidine <=> 2-Deoxy-D-ribose 1-phosphate + Thymine in the cytosol. Thymidine phosphorylase (EC 2.4.2.4), encoded by WP_083273801.1.
- Guanine + H+ + H2O => Ammonium + Xanthine in the cytosol. Guanine deaminase (EC 3.5.4.3), encoded by WP_069981551.1.
- H2O + NAD+ + Xanthine => H+ + NADH + Urate in the cytosol. Xanthine dehydrogenase (EC 1.17.1.4), encoded by WP_069976137.1 or WP_069979338.1 or WP_069980839.1 or (WP_069974225.1 and WP_069980298.1 and WP_069981561.1).
- 5-Phospho-alpha-D-ribose 1-diphosphate + Xanthine => Diphosphate + Xanthosine 5'-phosphate in the cytosol. Xanthine phosphoribosyltransferase (EC 2.4.2.8), encoded by WP_069978293.1.
- H2O + Xanthosine 5'-phosphate => Phosphate + Xanthosine in the cytosol. 5'-nucleotidase (XMP) (EC 3.1.3.5), encoded by WP_069978816.1.
- Guanine + 5-Phospho-alpha-D-ribose 1-diphosphate => GMP + Diphosphate in the cytosol. Guanine phosphoribosyltransferase (EC 2.4.2.8), encoded by WP_069974061.1 or WP_069974398.1 or WP_069981133.1.
- ATP + GMP <=> ADP + GDP in the cytosol. Guanylate kinase (GMP:ATP) (EC 2.7.4.8), encoded by WP_069973974.1.
- GMP + H2O => Guanosine + Phosphate in the cytosol. 5'-nucleotidase (GMP) (EC 3.1.3.5), encoded by WP_069978816.1.
- Guanosine + Phosphate <=> Guanine + Alpha-D-Ribose 1-phosphate in the cytosol. Purine-nucleoside phosphorylase (Guanosine) (EC 2.4.2.15), encoded by WP_069979629.1.
- Phosphate + Uridine <=> Alpha-D-Ribose 1-phosphate + Uracil in the cytosol. Pyrimidine-nucleoside phosphorylase (uracil) (EC 2.4.2.3), encoded by WP_069975799.1 or WP_083273801.1.
- 5,6-dihydrouracil + NAD+ <=> H+ + NADH + Uracil in the cytosol. Dihydrouracil dehydrogenase (NAD) (EC 1.3.1.1), no gene assigned.
- 5-Phospho-alpha-D-ribose 1-diphosphate + Uracil => Diphosphate + UMP in the cytosol. Uracil phosphoribosyltransferase (EC 2.4.2.9), encoded by WP_069973979.1 or WP_069976429.1.
- H2O + UMP => Phosphate + Uridine in the cytosol. 5'-nucleotidase (UMP) (EC 3.1.3.5), encoded by WP_069975064.1 or WP_069978816.1.
- ATP + Uridine => ADP + H+ + UMP in the cytosol. Uridine kinase  ATPUridine (EC 2.7.1.48), encoded by WP_069980661.1 or WP_069981178.1.
- ATP + UMP <=> ADP + UDP in the cytosol. UMP kinase (EC 2.7.4.4), encoded by WP_069973801.1 or WP_069981236.1.
- GTP + Uridine => GDP + H+ + UMP in the cytosol. Uridine kinase (GTP:Uridine) (EC 2.7.1.48), encoded by WP_069980661.1 or WP_069981178.1.
- Adenine + 5-Phospho-alpha-D-ribose 1-diphosphate => AMP + Diphosphate in the cytosol. Adenine phosphoribosyltransferase (EC 2.4.2.8), encoded by WP_069981133.1.
- Cytosine + H+ + H2O => Ammonium + Uracil in the cytosol. Cytosine deaminase (EC 3.5.4.1), encoded by WP_069980804.1 or WP_069981407.1.
- ATP + CMP <=> ADP + CDP in the cytosol. Cytidylate kinase (CMP) (EC 2.7.4.25), encoded by WP_069981236.1.
- ATP + CDP <=> ADP + CTP in the cytosol. Nucleoside-diphosphate kinase (ATP:CDP) (EC 2.7.4.6), encoded by WP_069979123.1.
- CTP + H2O => CDP + H+ + Phosphate in the cytosol. Nucleoside-triphosphatase (CTP) (EC 3.6.1.5), encoded by WP_069973965.1.
- CDP + Reduced thioredoxin => DCDP + H2O + Oxidized thioredoxin in the cytosol. Ribonucleoside-diphosphate reductase (CDP) (EC 1.17.4.1), encoded by WP_069978559.1 or WP_069980721.1.
- ATP + DCMP <=> ADP + DCDP in the cytosol. Cytidylate kinase (dCMP) (EC 2.7.4.25), encoded by WP_069981236.1.
- ATP + DCDP <=> ADP + DCTP in the cytosol. Nucleoside-diphosphate kinase (ATP:dCDP) (EC 2.7.4.6), encoded by WP_069979123.1.
- DCTP + H2O => DCMP + H+ + Diphosphate in the cytosol. Nucleoside triphosphate pyrophosphorylase (dctp) (EC 3.6.1.65), encoded by WP_069974632.1 or WP_069978499.1.
- DCMP + H2O => Deoxycytidine + Phosphate in the cytosol. 5'-nucleotidase (dCMP) (EC 3.1.3.89), encoded by WP_069978816.1.
- Deoxycytidine + H+ + H2O => Deoxyuridine + Ammonium in the cytosol. Deoxycytidine deaminase (EC 3.5.4.5), encoded by WP_069981264.1.
- ATP + Deoxyuridine => ADP + DUMP + H+ in the cytosol. Deoxyuridine kinase (ATP:Deoxyuridine) (EC 2.7.1.21), encoded by WP_069976449.1.
- DUMP + H2O => Deoxyuridine + Phosphate in the cytosol. 5'-nucleotidase (dUMP) (EC 3.1.3.89), encoded by WP_069975064.1 or WP_069978816.1.
- DUMP + 5,10-Methylenetetrahydrofolate => 7,8-Dihydrofolate + DTMP in the cytosol. Thymidylate synthase (EC 2.1.1.45), encoded by WP_069974790.1 or WP_069978667.1.
- ATP + DTMP <=> ADP + DTDP in the cytosol. DTMP kinase (EC 2.7.4.9), encoded by WP_069976900.1.
- ATP + DTDP <=> ADP + DTTP in the cytosol. Nucleoside-diphosphate kinase (ATP:dTDP) (EC 2.7.4.6), encoded by WP_069979123.1.
- DTTP + H2O => DTMP + H+ + Diphosphate in the cytosol. Nucleoside triphosphate pyrophosphorylase (dttp) (EC 3.6.1.19), encoded by WP_069978499.1.
- DTMP + H2O => Phosphate + Thymidine in the cytosol. 5'-nucleotidase (dTMP) (EC 3.1.3.89), encoded by WP_069975064.1 or WP_069978816.1.
- ATP + Thymidine => ADP + DTMP + H+ in the cytosol. Thymidine kinase (ATP:thymidine) (EC 2.7.1.21), encoded by WP_069976449.1.
- ATP + DUMP <=> ADP + DUDP in the cytosol. Uridylate kinase (dUMP) (EC 2.7.4.9), encoded by WP_069973801.1 or WP_069976900.1 or WP_069981236.1.
- ATP + DUDP <=> ADP + DUTP in the cytosol. Nucleoside-diphosphate kinase (ATP:dUDP) (EC 2.7.4.6), encoded by WP_069979123.1.
- DUTP + H2O => DUMP + H+ + Diphosphate in the cytosol. DUTP diphosphatase (EC 3.6.1.23), encoded by WP_069973779.1.
- CTP + H2O => CMP + H+ + Diphosphate in the cytosol. Nucleoside triphosphate pyrophosphorylase (ctp) (EC 3.6.1.8), encoded by WP_069974632.1 or WP_069978499.1.
- CTP + Reduced thioredoxin => DCTP + H2O + Oxidized thioredoxin in the cytosol. Ribonucleoside triphosphate reductase  CTP (EC 1.17.4.2), encoded by WP_069978305.1 or WP_083273526.1.
- 2 GTP => 2 Diphosphate + Cyclic diguanosine monophosphate in the cytosol. Diguanylate cyclase, encoded by WP_069974154.1 or WP_069974584.1 or WP_069974612.1 or WP_069978034.1 or WP_069978100.1 or WP_069978594.1 or WP_069979503.1 or WP_069979554.1 or WP_069980357.1 or WP_069980466.1 or WP_069980931.1 or WP_069981000.1 or WP_069981526.1 or WP_083273496.1 or WP_083273699.1 or WP_083273706.1.
- GTP + 2 H2O => GMP + 2 H+ + 2 Phosphate in the cytosol. GTP diphosphohydrolase (EC 3.6.1.5), encoded by WP_069979772.1.
- GTP + H+ + H2O => Ammonium + XTP in the cytosol. GTP amine hydrolysis (spontaneous), spontaneous (no gene).
- H2O + XTP => H+ + Diphosphate + Xanthosine 5'-phosphate in the cytosol. Nucleoside triphosphate pyrophosphorylase (xtp) (EC 3.6.1.66), encoded by WP_069975853.1.
- H2O + 5-Phosphoguanylyl(3->5)guanosine => 2 GMP + H+ in the cytosol. Linear diguanylate phosphodiesterase, no gene assigned.
- ATP + GDP <=> ADP + GTP in the cytosol. Nucleoside-diphosphate kinase (ATP:GDP) (EC 2.7.4.6), encoded by WP_069979123.1.
- ATP + UDP <=> ADP + UTP in the cytosol. Nucleoside-diphosphate kinase (ATP:UDP) (EC 2.7.4.6), encoded by WP_069979123.1.
- H2O + UTP => H+ + Diphosphate + UMP in the cytosol. Nucleoside triphosphate pyrophosphorylase (utp) (EC 3.6.1.8), encoded by WP_069978499.1.
- Reduced thioredoxin + UTP => DUTP + H2O + Oxidized thioredoxin in the cytosol. Ribonucleoside triphosphate reductase  UTP (EC 1.17.4.2), encoded by WP_069978305.1 or WP_083273526.1.
- ATP + H+ + Nicotinate D-ribonucleotide <=> Deamino-NAD+ + Diphosphate in the cytosol. Nicotinate-nucleotide adenylyltransferase (EC 2.7.7.18), encoded by WP_069981622.1 or WP_083273626.1.
- CMP + H2O => Cytidine + Phosphate in the cytosol. 5'-nucleotidase (CMP) (EC 3.1.3.91), encoded by WP_069973668.1 or WP_069978816.1.
- Cytidine + H+ + H2O => Ammonium + Uridine in the cytosol. Cytidine deaminase (EC 3.5.4.5), encoded by WP_069981264.1.
- ATP + Cytidine => ADP + CMP + H+ in the cytosol. ATP:cytidine 5'-phosphotransferase (EC 2.7.1.48), encoded by WP_069981178.1.
- Cytidine + GTP => CMP + GDP + H+ in the cytosol. Cytidine kinase (GTP) (EC 2.7.1.48), encoded by WP_069980661.1 or WP_069981178.1.
- AMP + H2O => Adenosine + Phosphate in the cytosol. 5'-nucleotidase (AMP) (EC 3.1.3.5), encoded by WP_069973668.1 or WP_069978816.1.
- Adenosine + ATP => ADP + AMP + H+ in the cytosol. Adenosine kinase (EC 2.7.1.74), encoded by WP_069975667.1 or WP_069978756.1.
- GTP + H2O => GDP + H+ + Phosphate in the cytosol. Nucleoside-triphosphatase (GTP) (EC 3.6.5.6), encoded by WP_069973965.1.
- GTP + H2O => GMP + H+ + Diphosphate in the cytosol. Nucleoside triphosphate pyrophosphorylase (gtp) (EC 3.6.1.8), encoded by WP_069978499.1.
- ATP + H2O => AMP + H+ + Diphosphate in the cytosol. Nucleoside triphosphate pyrophosphorylase (atp) (EC 3.6.1.8), encoded by WP_069978499.1.
- ADP + Reduced thioredoxin => DADP + H2O + Oxidized thioredoxin in the cytosol. Ribonucleoside-diphosphate reductase (ADP) (EC 1.17.4.1), encoded by WP_069978559.1 or WP_069980721.1.
- ATP + DAMP <=> ADP + DADP in the cytosol. Deoxyadenylate kinase (EC 2.7.4.3), encoded by WP_069976857.1 or WP_069978756.1.
- ATP + DADP <=> ADP + DATP in the cytosol. Nucleoside-diphosphate kinase (ATP:dADP) (EC 2.7.4.6), encoded by WP_069979123.1.
- DATP + H+ + H2O => DITP + Ammonium in the cytosol. DATP amine hydrolysis (spontaneous), spontaneous (no gene).
- DITP + H2O => DIMP + H+ + Diphosphate in the cytosol. Nucleoside triphosphate pyrophosphorylase (ditp) (EC 3.6.1.66), encoded by WP_069975853.1 or WP_069978499.1.
- DIMP + H2O => Deoxyinosine + Phosphate in the cytosol. 5'-nucleotidase (dIMP), no gene assigned.
- DATP + H2O => DAMP + H+ + Diphosphate in the cytosol. Nucleoside triphosphate pyrophosphorylase (datp) (EC 3.6.1.19), encoded by WP_069978499.1.
- DAMP + H2O => Deoxyadenosine + Phosphate in the cytosol. 5'-nucleotidase (dAMP) (EC 3.1.3.89), encoded by WP_069978816.1.
- GDP + Reduced thioredoxin => DGDP + H2O + Oxidized thioredoxin in the cytosol. Ribonucleoside-diphosphate reductase (GDP) (EC 1.17.4.1), encoded by WP_069978559.1 or WP_069980721.1.
- ATP + DGMP <=> ADP + DGDP in the cytosol. Deoxyguanylate kinase (dGMP:ATP) (EC 2.7.4.8), encoded by WP_069973974.1.
- ATP + DGDP <=> ADP + DGTP in the cytosol. Nucleoside-diphosphate kinase (ATP:dGDP) (EC 2.7.4.6), encoded by WP_069979123.1.
- DGTP + H2O => DGMP + H+ + Diphosphate in the cytosol. Nucleoside triphosphate pyrophosphorylase (dgtp) (EC 3.6.1.19), encoded by WP_069978499.1.
- DGMP + H2O => Deoxyguanosine + Phosphate in the cytosol. 5'-nucleotidase (dGMP) (EC 3.1.3.89), encoded by WP_069978816.1.
- DGTP + H2O => Deoxyguanosine + Inorganic triphosphate in the cytosol. Nucleoside triphosphate tripolyhydrolase (EC 3.1.5.1), encoded by WP_069974083.1.
- GDP + Glutaredoxin (reduced) => DGDP + Glutaredoxin (oxidized) + H2O in the cytosol. Ribonucleoside-diphosphate reductase (GDP) (glutaredoxin), no gene assigned.
- Reduced thioredoxin + UDP => DUDP + H2O + Oxidized thioredoxin in the cytosol. Ribonucleoside-diphosphate reductase (UDP) (EC 1.17.4.1), encoded by WP_069978559.1 or WP_069980721.1.
- ATP + Reduced thioredoxin => DATP + H2O + Oxidized thioredoxin in the cytosol. Ribonucleoside triphosphate reductase  ATP (EC 1.17.4.2), encoded by WP_069978305.1 or WP_083273526.1.
- GTP + Reduced thioredoxin => DGTP + H2O + Oxidized thioredoxin in the cytosol. Ribonucleoside triphosphate reductase  GTP (EC 1.17.4.2), encoded by WP_069978305.1 or WP_083273526.1.

Genes: WP_069975926.1, WP_069978756.1, WP_069975667.1, WP_069981133.1, WP_069980804.1, WP_069981407.1, WP_069981264.1, WP_069981178.1, WP_069980661.1, WP_069981236.1, WP_069976857.1, WP_069973974.1, WP_069974154.1, WP_069974584.1, WP_069974612.1, WP_069978034.1, WP_069978100.1, WP_069978594.1, WP_069979503.1, WP_069979554.1, WP_069980357.1, WP_069980466.1, WP_069980931.1, WP_069981000.1, WP_069981526.1, WP_083273496.1, WP_083273699.1, WP_083273706.1, WP_069976900.1, WP_069976449.1, WP_083273801.1, WP_069973779.1, WP_069979772.1, WP_069981551.1, WP_069974061.1, WP_069974398.1, WP_069976137.1, WP_069979338.1, WP_069980839.1, WP_069974225.1, WP_069980298.1, WP_069981561.1, WP_069979123.1, WP_069981622.1, WP_083273626.1, WP_069975064.1, WP_069978816.1, WP_069973668.1, WP_069973965.1, WP_069978499.1, WP_069975853.1, WP_069974632.1, WP_069974083.1, WP_069979629.1, WP_069975799.1, WP_069978559.1, WP_069980721.1, WP_069978305.1, WP_083273526.1, WP_069974790.1, WP_069978667.1, WP_069973801.1, WP_069973979.1, WP_069976429.1, WP_069978293.1

Subsystem: Nucleotide Salvage Pathway